Organism: Phocaeicola vulgatus CL09T03C04. Proteins placed by automatic annotation (unreviewed entries).

Other members. Genes: HMPREF1058_00853 (I9A3Y9)

Pathway: L-arabinan degradation (glycan metabolism) in Phocaeicola vulgatus CL09T03C04.
